5-phospho-alpha-D-ribose 1-diphosphate biosynthesis in Methylomonas lenta

Class: Metabolic intermediate biosynthesis. Proteins placed by automatic annotation (unreviewed entries).

Sub-pathway: 5-phospho-alpha-D-ribose 1-diphosphate from D-ribose 5-phosphate (route I)
Step 1 of 1: ribose-phosphate diphosphokinase (EC 2.7.6.1). Genes: prs (A1359_14115, A0A177N244)
  D-ribose 5-phosphate + ATP = 5-phospho-alpha-D-ribose 1-diphosphate + AMP + H(+) [RHEA:15609]
